Entner-Doudoroff pathway in Subtercola endophyticus AK-R2A1-2

Genome GCF_021044565.1 (Actinomycetota); 1 of 1 orthologous groups present.

- Eda, 2-keto-3-deoxy-6-phosphogluconate aldolase (COG0800; EC 4.1.2.14): LQ955_RS08905 (WP_313788394.1, 224 aa)
  2-dehydro-3-deoxy-6-phospho-D-gluconate = D-glyceraldehyde 3-phosphate + pyruvate
